L-proline degradation into L-glutamate in Shimia abyssi

Class: Amino-acid degradation. Proteins placed by automatic annotation (unreviewed entries).

Sub-pathway: L-glutamate from L-proline
Step 2 of 2: L-glutamate gamma-semialdehyde dehydrogenase (EC 1.2.1.88); proline dehydrogenase (EC 1.5.5.2). Genes: CLV88_104116 (A0A2P8FEA3)
  L-glutamate 5-semialdehyde + NAD(+) + H2O = L-glutamate + NADH + 2 H(+) [RHEA:30235]
  L-proline + a quinone = (S)-1-pyrroline-5-carboxylate + a quinol + H(+) [RHEA:23784]
